RNA processing > pre-mRNA splicing > U1/U2/U4/U5-associated Sm accessory ribonucleoprotein complex > component Sm-E
Anthoceros agrestis, MapMan bin assignment (PLAZA 5.0)

Identifier: 16.2.2.5
Parent bin: RNA processing > pre-mRNA splicing > U1/U2/U4/U5-associated Sm accessory ribonucleoprotein complex

Genes assigned to this bin (1):
- AagrBONN_evm.TU.Sc2ySwM_228.3104
